Organism: Christensenella minuta DSM 22607, genome GCF_003628755.1 (Clostridia); 6 of 6 orthologous groups of one pathway present.

- GdhA, Glutamate dehydrogenase (COG0334; EC 1.4.1.2;EC 1.4.1.4): B1H56_RS05045 (WP_066518271.1, 444 aa)
- GlnA, Glutamine synthetase (COG0174; EC 6.3.1.2): B1H56_RS14060 (WP_066523061.1, 443 aa)
- GltB1, Glutamate synthase domain 1 (COG0067; EC 1.4.1.13): B1H56_RS02025 (WP_066520696.1, 373 aa)
- GltB2, Glutamate synthase domain 2 (COG0069; EC 1.4.1.13): B1H56_RS02030 (WP_066520551.1, 501 aa), B1H56_RS11380 (WP_066519876.1, 472 aa)
- GltB3, Glutamate synthase domain 3 (COG0070; EC 1.4.1.13): B1H56_RS02045 (WP_066520556.1, 237 aa)
- GltD, NADPH-dependent glutamate synthase small chain (COG0493; EC 1.4.1.13): B1H56_RS03775 (WP_082771156.1, 1032 aa), B1H56_RS07870 (WP_066521802.1, 464 aa)

Pathway or system: Glutamine biosynthesis.
